One subsystem of EMBL GEMs Siphonobacter aquaeclarae DSM 21668, a genome-scale metabolic model of Siphonobacter aquaeclarae DSM 21668: 4 reactions and 4 genes.
The model file names no subsystems; reactions are grouped by the subsystem or pathway that their identifiers have in BiGG, VMH, KEGG or MetaCyc, so a group may be only a fragment of its pathway.

1. Adenylate kinase (Inorganic triphosphate), EC 2.7.4.3
   AMP + Inorganic triphosphate <-> ADP + Diphosphate  (cytosol)
   Genes: WP_093202447.1

2. CMP deaminase, EC 3.5.4.12
   CMP + H+ + H2O -> Ammonium + UMP  (cytosol)
   Genes: WP_093203786.1

3. CTP synthase  NH3, EC 6.3.4.2
   ATP + Ammonium + UTP -> ADP + CTP + 2 H+ + Phosphate  (cytosol)
   Genes: WP_093205216.1

4. 5-Methylcytosine aminohydrolase, EC 3.5.4.1
   H+ + H2O + 5-Methylcytosine <-> Ammonium + Thymine  (cytosol)
   Genes: WP_093208060.1

Subsystem: Nucleotide Metabolism